MapMan bin: Chromatin organisation > nucleosome remodeling > INO80 chromatin remodeling complex > component ARP8
Species: Utricularia gibba
Database: MapMan bin assignment (PLAZA 5.0)
Identifier: 12.4.3.3
Parent bin: Chromatin organisation > nucleosome remodeling > INO80 chromatin remodeling complex

Genes assigned to this bin (1):
- unitig_8.g4598
